Folate metabolism in Bacteroides caccae ERR1022460
Subsystem of AGORA2 Bacteroides caccae ERR1022460, a genome-scale metabolic model of Bacteroides caccae ERR1022460, version 2.01. It holds 23 reactions and 20 genes.

reaction | equation | compartment | EC | gene rule | PMID
4-amino-4-deoxychorismate synthase | chorismate + L-glutamine -> 4-amino-4-deoxychorismate + L-glutamate | cytosol | 2.6.1.85 | ERR1022460.contigs.RAST.CDS.268 or ERR1022460.contigs.RAST.CDS.268 or ERR1022460.contigs.RAST.CDS.1622 | -
4-aminobenzoate synthase | 4-amino-4-deoxychorismate -> 4-Aminobenzoate + H+ + Pyruvate | cytosol | 4.1.3.38 | ERR1022460.contigs.RAST.CDS.1623 | -
dihydropteroate synthase | 2-Amino-4-hydroxy-6-hydroxymethyl-7,8-dihydropteridine + 4-Aminobenzoate -> Dihydropteroate + H2O | cytosol | 2.5.1.15 | ERR1022460.contigs.RAST.CDS.3040 | -
dihydrofolate synthase | ATP + Dihydropteroate + L-glutamate -> ADP + 7,8-Dihydrofolate + H+ + phosphate | cytosol | 6.3.2.12 | ERR1022460.contigs.RAST.CDS.537 and ERR1022460.contigs.RAST.CDS.537 | -
dihydrofolate reductase | 7,8-Dihydrofolate + NADP+ <-> Folate + NADPH | cytosol | 1.5.1.3 | ERR1022460.contigs.RAST.CDS.1830 or ERR1022460.contigs.RAST.CDS.499 | -
Dihydrofolate Reductase | 7,8-Dihydrofolate + H+ + NADPH <-> NADP+ + 5,6,7,8-Tetrahydrofolate | cytosol | 1.5.1.3 | ERR1022460.contigs.RAST.CDS.499 or ERR1022460.contigs.RAST.CDS.1830 | -
TetrahydrofolateL-glutamate gamma-ligase (ADP-forming) | ATP + L-glutamate + 5,6,7,8-Tetrahydrofolate -> ADP + H+ + phosphate + Tetrahydrofolyl-[Glu](2) | cytosol | 6.3.2.17 | ERR1022460.contigs.RAST.CDS.537 and ERR1022460.contigs.RAST.CDS.537 | -
Formate-Tetrahydrofolate Ligase | ATP + Formate + 5,6,7,8-Tetrahydrofolate -> 10-Formyltetrahydrofolate + ADP + phosphate | cytosol | 6.3.2.17 | ERR1022460.contigs.RAST.CDS.896 | -
Folylpolyglutamate Synthetase (10Fthf) | 10-Formyltetrahydrofolate + ATP + 4 L-glutamate -> 10-formyltetrahydrofolate-[Glu](5) + ADP + 3 H2O + H+ + phosphate | cytosol | 6.3.2.17 | ERR1022460.contigs.RAST.CDS.537 and ERR1022460.contigs.RAST.CDS.537 | -
formyltetrahydrofolate deformylase | 10-Formyltetrahydrofolate + H2O -> Formate + H+ + 5,6,7,8-Tetrahydrofolate | cytosol | 3.5.1.10 | ERR1022460.contigs.RAST.CDS.1053 | -
Methenyltetrahydrofolate Cyclohydrolase | H2O + 5,10-Methenyltetrahydrofolate <-> 10-Formyltetrahydrofolate + H+ | cytosol | 3.5.4.9 | ERR1022460.contigs.RAST.CDS.896 or (ERR1022460.contigs.RAST.CDS.3374 and ERR1022460.contigs.RAST.CDS.3374) | -
dihydropteroate synthase | 2-Amino-4-hydroxy-6-hydroxymethyl-7,8-dihydropteridine diphosphate + 4-Aminobenzoate -> Dihydropteroate + Diphosphate | cytosol | 2.5.1.15 | ERR1022460.contigs.RAST.CDS.3040 | -
alkaline phosphatase (Dihydroneopterin) | 7,8-dihydroneopterin 3-triphosphate(4-) + 3 H2O -> Dihydroneopterin + 2 H+ + 3 phosphate | cytosol | 3.1.3.1 | ERR1022460.contigs.RAST.CDS.936 or ERR1022460.contigs.RAST.CDS.2168 or ERR1022460.contigs.RAST.CDS.3072 | -
dihydroneopterin aldolase | Dihydroneopterin -> 2-Amino-4-hydroxy-6-hydroxymethyl-7,8-dihydropteridine + glycolaldehyde | cytosol | 4.1.2.25 | ERR1022460.contigs.RAST.CDS.2082 | -
2-amino-4-hydroxy-6-hydroxymethyldihydropteridine diphosphokinase | 2-Amino-4-hydroxy-6-hydroxymethyl-7,8-dihydropteridine + ATP -> 2-Amino-4-hydroxy-6-hydroxymethyl-7,8-dihydropteridine diphosphate + AMP + H+ | cytosol | 2.7.6.3 | ERR1022460.contigs.RAST.CDS.681 or ERR1022460.contigs.RAST.CDS.844 | -
Meso-diaminopimelate D-dehydrogenase | meso-2,6-Diaminoheptanedioate + H2O + NADP+ <-> H+ + L-2-Amino-6-oxopimelate + NADPH + Ammonium | cytosol | 1.4.1.16 | ERR1022460.contigs.RAST.CDS.755 | -
5-Formethyltetrahydrofolate Cyclo-Ligase | 5-formyltetrahydrofolate(2-) + ATP -> ADP + 5,10-Methenyltetrahydrofolate + phosphate | cytosol | 6.3.3.2 | ERR1022460.contigs.RAST.CDS.2860 | -
Methylenetetrahydrofolate Dehydrogenase (NADP) | 5,10-Methylenetetrahydrofolate + NADP+ <-> 5,10-Methenyltetrahydrofolate + NADPH | cytosol | 1.5.1.5 | ERR1022460.contigs.RAST.CDS.3374 and ERR1022460.contigs.RAST.CDS.3374 | -
methylenetetrahydrofolate reductase NADPH2 | 5-Methyltetrahydrofolate + NADP+ <-> 2 H+ + 5,10-Methylenetetrahydrofolate + NADPH | cytosol | 1.5.1.20 | ERR1022460.contigs.RAST.CDS.3146 | -
GTP 7, 8-8, 9-Dihydrolase | GTP + H2O -> Formamidopyrimidine nucleoside triphosphate | cytosol | 3.5.4.16 | ERR1022460.contigs.RAST.CDS.1907 | -
Formamidopyrimidine Nucleoside Triphosphate 7, 8-8, 9-Dihydrolase | Formamidopyrimidine nucleoside triphosphate + H2O -> 2,5-Diaminopyrimidine nucleoside triphosphate + Formate + H+ | cytosol | 3.5.4.16 | ERR1022460.contigs.RAST.CDS.1907 | -
GTP 7, 8-8, 9-Dihydrolase | 2,5-Diaminopyrimidine nucleoside triphosphate -> 2,5-Diamino-6-(5-triphosphoryl-3,4-trihydroxy-2-oxopentyl)- amino-4-oxopyrimidine | cytosol | 3.5.4.16 | ERR1022460.contigs.RAST.CDS.1907 | -
2-Amino-4-Hydroxy-6- (Erythro-1, 2, 3-Trihydroxypropyl) Dihydropteridine Triphosphate 7, 8-8, 9-Dihydrolase | 7,8-dihydroneopterin 3-triphosphate(4-) + H2O -> 2,5-Diamino-6-(5-triphosphoryl-3,4-trihydroxy-2-oxopentyl)- amino-4-oxopyrimidine | cytosol | 3.5.4.16 | ERR1022460.contigs.RAST.CDS.1907 | -

Genes: ERR1022460.contigs.RAST.CDS.1623, ERR1022460.contigs.RAST.CDS.268, ERR1022460.contigs.RAST.CDS.1622, ERR1022460.contigs.RAST.CDS.936, ERR1022460.contigs.RAST.CDS.2168, ERR1022460.contigs.RAST.CDS.3072, ERR1022460.contigs.RAST.CDS.755, ERR1022460.contigs.RAST.CDS.1830, ERR1022460.contigs.RAST.CDS.499, ERR1022460.contigs.RAST.CDS.537, ERR1022460.contigs.RAST.CDS.2082, ERR1022460.contigs.RAST.CDS.3040, ERR1022460.contigs.RAST.CDS.2860, ERR1022460.contigs.RAST.CDS.1053, ERR1022460.contigs.RAST.CDS.896, ERR1022460.contigs.RAST.CDS.681, ERR1022460.contigs.RAST.CDS.844, ERR1022460.contigs.RAST.CDS.3146, ERR1022460.contigs.RAST.CDS.3374, ERR1022460.contigs.RAST.CDS.1907